Organism: Canis lupus familiaris
Source: TargetScanHuman 8.0
Method: default predictions from seed matches in 3' UTRs; a lower score predicts stronger repression; sites lie in this species' sequence aligned to the human 3' UTR, and genes are matched by the human symbol

Cumulative weighted context++ score -0.4 or lower (103):
PKIA, ZNF286B, PKP4, PDE4B, ELF5, RPA3-AS1, LOC102153485, LOC100682968, ANAPC13, FUT4, CAV2, NEK6, PPM1D, NAP1L5, ZNF23, GMFB, SYS1, PIGW, KLF3, GPR83, ZIC5, MPHOSPH9, CBLN1, ZNF287, TOX3,
NEK7, C6orf62, ZIC1, PPP1CB, WBP2, RAD17, PGRMC2, ZNF292, DLGAP1, SNX5, CA2, ZBED3, CLEC1A, LMAN2, MYL12B, BLCAP, HMGB2, STARD3NL, RCN1, PROK2, FRA10AC1, ANKHD1, CCSAP, RALYL, ACVR1C,
CNN2, SLC6A14, RGS8, ZNF225, B3GNT1, PFDN6, SMIM18, ASF1A, CHST10, TFRC, CDC40, MYH4, SNRPC, MYH2, MCFD2, LRIG1, CLDN12, SDHD, CCL7, TNFAIP6, BTBD8, SAFB2, ZNRF2, PDE7A, C12orf23,
CTCF, RP5-1052I5.2, ZNF655, CCDC82, NRXN3, CXCL12, SATB1, TFPI2, TMEM131L, MRC1, ZNF667, TOP1, YES1, AUH, ZNF793, FAM234B, FBN2, VRK3, SPTSSB, PRKRIR, SETD8, SERINC5, MYCT1, SEC14L1, DHFR,
CDC23, RRAS2, BORA

Score from -0.4 to -0.2 (260):
AC026703.1, ADNP, ADRA2A, ALAS1, ALDH1A2, ANGPT1, ANKRD50, ARHGAP20, ASPA, ATP6V1D, B3GALT2, B3GNT5, BAZ2B, BCL9L, BET1, BLTP1, BNIP2, BTAF1, BTLA, C12orf49, C3orf38, C3orf52, C6ORF50, C8orf58, C9orf170,
CALCR, CASP7, CCNG1, CCNH, CCNT2, CEMIP2, CFDP1, CFL2, CHST7, CIB2, CNOT6L, CNR1, COG3, CPOX, CPSF4, CRLF3, CSNK2A2, CUL3, DCP2, DCUN1D1, DEPDC1, DHX15, DIP2C, DLX1, DMTF1,
DNM3, DOK6, DTWD2, DUSP5, EBF3, EGR3, EIF3A, EIF4EBP2, ELF2, ELOVL3, ENTPD5, EOMES, ESRP1, ESRRG, ETNK1, FAM107B, FAM222B, FBXO30, FGD4, FILIP1, FKBP5, FOXL2, FOXRED1, FUCA1, GAP43,
GGA2, GLCE, GNG2, GPAT3, GPC4, GREM2, GRIN2B, GRPEL2, GXYLT1, HACL1, HAS2, HMGN2, HNF4G, HOXA1, HOXA3, HOXB4, HOXB5, HOXD10, HPS5, HSP90B1, HSPA4L, IDH1, IL12B, IL6R, INO80D,
INTS6, IRF1, IRF2, KATNAL1, KCNIP4, KCNK5, KDM6A, KITLG, KPNA4, KPNA5, LAMP1, LGSN, LHFPL2, LIPH, LMNB1, LOC479600, LPAR1, LPGAT1, LPP, LPPR4, LRAT, LRP5, MAB21L2, MADD, MAF,
MAGOHB, MAPK1IP1L, MAPRE1, MARCKSL1, MDFI, MDFIC, MEIS2, MFHAS1, MIA2, MICU3, MOCS3, MPP2, MSMO1, MYH1, N4BP1, NAA50, NACC2, NCOA2, NCOA6, NEU1, NLGN4X, NOL4, NR6A1, NRGN, NSD2,
NUAK2, NXPH2, OAF, ORMDL1, PAK2, PAQR3, PARD6B, PARD6G, PDCL3, PDIA6, PIGS, PJA1, PLA2R1, PLCXD3, PLEKHF2, PNRC1, PNRC2, POU4F2, PPM1K, PPP1R12A, PPP2R5E, PRDM10, PRDX3, PRSS35, PSME3,
PTEN, PTGER4, PTP4A2, PTPRN, RAB8B, RAP1A, RASA2, RBM25, RDH10, REEP1, RETREG3, RNF38, ROBO1, ROCK2, RP11-407N17.3, RP11-644F5.10, RPIA, RUFY2, SAFB, SBNO1, SEC24A, SEMA4B, SEMA6D, SFT2D1, SIAE,
SIRPA, SIX1, SLC25A40, SMS, SOCS6, SOWAHC, SPATA18, SPOPL, SPRY1, SPRY2, SPSB4, SRPK1, SS18L2, STAT5B, STT3B, STX12, STX17, TACR3, TAL2, TGIF1, TMEM135, TMEM170A, TMEM229A, TMEM64, TMOD1,
TMOD2, TNFAIP3, TNKS2, TNRC6A, TNRC6B, TOX, TRAPPC6B, TRIM63, TTC33, TTC7B, UACA, UBE2D1, UBL3, UPF2, USP53, VGLL2, VKORC1L1, VPS26A, VPS37D, VSNL1, WBP4, WHAMM, WNK1, WNK3, WTAP,
XIAP, YOD1, ZBTB11, ZBTB18, ZBTB2, ZC3H13, ZCCHC2, ZNF274, ZNF280C, ZNF395

Score weaker than -0.2, or not scored (916):
ATP6V1C1, NXF1, PCDHA9, VDR, ERBB4, ARID3A, LASP1, RBM45, PLAG1, ZNF207, FOXK1, SEPTIN3, SLC7A1, TCF24, UBE2K, FBXO9, KLHL15, EIF4E3, SLC25A24, YIPF4, GALNT1, MIDN, KHNYN, TANC2, TMEM127,
NR2C1, CCDC71L, GPBP1, SYNJ1, SOX6, ACSS1, DYRK2, LONRF3, CDKN2AIP, S100PBP, UTY, AMMECR1, UBR3, C11orf30, INTS2, EPS15, REPS2, SLC1A1, DST, RBM12B, GABRB2, AKT3, NT5DC3, SFT2D3, TSHZ3,
SYPL2, ABL2, MRC2, JMJD1C, CYBRD1, KLHDC2, ANXA2, FGFR3, ORC4, RAB39B, TENT5A, ADAMTS5, TAX1BP1, CHIC2, CDH20, EIF3M, NPC2, MBD1, TRHDE, MEF2C, DENND5A, CRTAP, KBTBD8, SHISAL1, CBFA2T3,
FZD5, FOXB1, TGFA, PHF19, NRK, PPFIBP1, FTO, RYBP, SLCO3A1, BRWD1, ZNF654, RAD51L3-RFFL, PPM1A, HTR2C, FMR1, POU2F1, ATP11A, SOX11, PELI2, RSBN1, C5orf42, DOCK3, RELCH, SDCBP, KDM7A,
PRKCA, FAM178B, ELMOD2, PTPRG, SH3PXD2A, CHST11, SUMF1, PPP6C, ADCYAP1, CCL22, FBXO33, SIX4, DNAJC6, VPS35, SLC30A1, CPD, NUS1, DNAJC30, TMEM106B, SIX2, DNAJB5, PCDHA1, SPIN1, NEDD4L, FBXL17,
ADAM19, SYNCRIP, CLK3, CADM3, STXBP5, EPHB2, SIPA1L1, RBM27, DCBLD2, INADL, KPNB1, EML5, PDE8B, STXBP6, SCAI, TMEM169, PIK3CB, DACH1, RAP2B, PDCD4, SLC6A2, SHROOM2, RRP15, SESN3, SERPINI1,
PLEKHH2, MAP4K4, HNRNPA2B1, C18orf54, HS6ST2, TRPC3, TAB2, ELL2, MCMBP, NDRG4, ASXL3, APOLD1, ARSB, MAP3K5, EIF1, ZHX1, SESTD1, THBS2, ELF4, ADRBK1, CHSY3, EGR1, PCDH17, RTCB, RAI14,
OTUB1, CPEB2, HIPK3, KDM5A, TSPAN12, NADK2, HHIP, AGO2, TSPAN13, CRK, USP46, PTPN14, KMT2D, ERLIN1, ADRA2B, MARCKS, CDK17, LHX4, PURA, RBPMS2, EPHA5, PKDCC, GRHL1, RAD21, WDR37,
NAA15, GOLPH3L, MICALCL, ANKRD17, SLC35A5, ITGB8, LRRC4, MET, MEF2A, LRCH2, GEMIN5, CCNF, CD163, VCPIP1, CAMSAP2, CREG2, TPRG1, C9orf91, NPEPPS, ZC3H12C, POU4F1, DLGAP2, PPP4R3B, SLC60A2, MELK,
GABRB3, SPOCK1, FBXO32, PAX9, TAOK3, MSI1, NBEAL1, CCM2, C4orf29, NUDT10, SEL1L, VAPA, GPC5, C20orf112, AUTS2, NKX2-1, CAPRIN1, ISL1, NARS1, HTR2A, DDHD1, MAP3K1, RAD23B, TRERF1, GJA1,
TXLNG, SPCS2, MGA, RCHY1, MORC4, MTMR10, IKZF3, VPS4A, PALD1, ELAVL4, HIPK2, HELZ, STK38, NFIA, LIMK2, PRKCE, FNIP1, HIC1, TENT4B, THRB, CAMK2N1, UBE2D3, RPS6KA3, CEP85L, OLA1,
SESN2, ZC4H2, SNAP29, CIPC, DENND11, NCKAP1, CDS2, MACC1, MTCL3, NUDT21, GRM5, CSNK1G3, PRP4K, GK, PICALM, CHSY1, INSIG1, TMEM178B, NETO1, XRCC5, ARL8B, RP11-766F14.2, BNC2, UHMK1, TICAM2,
HIVEP2, MTMR7, VCP, FBN1, DAB2IP, FRAT2, PAK6, STRN, SNX24, POLR1E, LOC100855887, MTF1, SHH, PTK2B, KIAA1958, DYRK1A, IPO5, JARID2, HNRNPU, USP5, GREM1, FREM1, NDFIP2, PCLO, WASL,
CYB561D1, MAML2, PPP1R16B, GABRB1, AEBP2, SRPK2, HYCC2, SMURF2, NLK, TGFBR3, IL1RAP, IL17RD, CA8, MYO6, NPR3, ZNF423, CEP350, HIC2, BBX, EPN1, SLC25A36, ERO1A, STK38L, SIK2, TIMM8B,
PHYHIPL, IMPG1, PAG1, CELF1, TBC1D9, ZDBF2, TSPYL4, IGDCC3, CKAP4, GRAMD1B, MAML1, CEBPA, C1QL3, TET2, KDM4A, PITPNC1, ST7L, PBX1, CADM1, ZBTB26, PNMA1, ATXN7L3, FOXN2, WASF3, CALN1,
ATP11B, PTBP3, EXOC5, DMXL1, GABRA4, FRMPD4, SIK1, WAC, PDXDC1, POM121C, PPIF, PPP1R13B, CALML4, ATP6V1B2, MAT2A, ZSCAN29, PCDHA3, NDUFAF5, CASK, SETD2, CHD7, JADE1, ZBTB44, OTUD4, SS18L1,
AMER1, IL21R, RAB35, FLNB, USP30, RAP1B, RUNX1T1, MARCHF7, ZNF697, NDST1, CHL1, NEDD4, LMOD3, EGLN2, ALDH1L2, GCNT2, POGZ, EDC3, GAPVD1, CDK14, SHB, RNF43, ANAPC16, MPZL3, WWC2,
TIA1, ERBB2IP, RAB3C, EPG5, WDR33, DLG2, GGNBP2, HAUS6, SELENOI, PTPN11, RORA, ABRAXAS2, THSD7A, AFF3, TMEM33, SGK1, TGFB2, NDUFC1, ETV1, ZBTB37, TM9SF3, DMBX1, FRRS1L, TUSC2, UVRAG,
SRGAP1, CBLB, SETX, MACF1, TNFSF13B, UBE2O, GLYR1, PITPNA, COLEC10, ANTXR2, KLHL18, SRRM4, NKX3-2, PAK3, MTSS1, FNBP1L, FIGN, EHD1, TTLL7, NUAK1, FOXA1, PPP3CA, CBFA2T2, TECPR1, ARPP19,
BLOC1S5, PCDHA8, WEE1, OBI1, DOCK7, GPC6, COL11A2, INTU, SEH1L, CCL24, GSK3B, HNRNPH3, SEC31B, CHST3, LRCH1, ZEB1, MMS19, TAOK1, PRMT6, XTBD1, ERO1B, MED13L, ZNF839, EBF1, C3orf14,
RNF141, SNX22, ANKRD52, QSER1, PWWP2A, RCOR1, PRR14L, FGF2, COX15, SNX27, HOXA11, NUP50, AGO3, FLI1, CSNK1A1, KPNA1, CHUK, PDGFA, TMCC3, SPATS2, OTP, MED7, RLIM, WIPF2, IBA57,
RAB11FIP2, MUC19, ZNF572, ATMIN, PCDHA10, CRIM1, EYA1, RP11-210M15.2, SLC25A53, CCN4, SMAD3, JAG1, ERLEC1, MTMR9, GHITM, PLXNC1, SOX5, XKRX, RUNX2, FAS, HOOK2, VCAN, ISM1, TANGO2, N4BP2L1,
ZNRF3, ZFHX3, CLCN3, ZNF512B, SLC1A3, GNE, PRKD3, ACVR2B, COL27A1, SERTAD4, RRAGD, STK35, CELF2, PALS1, LOC478037, TAB3, SV2A, TADA1, KLHL28, EPAS1, ABCA1, ZC3H6, CEP63, PIP4K2B, PCDHA12,
NAP1L1, CLK4, ATRN, SLC6A6, HEATR5A, HIF1AN, ZIC4, FGF14, STRN3, PRDM1, CSNK2A1, QKI, PIGX, SP1, FAM117B, SCN2A, PTPN4, NUCKS1, NUDCD2, TMED7, ADAM23, TMEM185B, UBE2N, ADAM10, MAPRE2,
GPRIN3, CSE1L, ZNF652, SPART, UBE2R2, CAPN6, HDAC7, TLK1, HAND2, SUCO, PLEKHA3, CMIP, TPM3, NRP2, A1BG, ADGRL2, SYNGAP1, STON2, HOXC11, PKP2, ADGRG2, ZFHX4, UNC13A, CCDC6, USP31,
PCDHA7, PCDH19, MYO9A, MARK1, PKNOX1, FBXL14, TRDMT1, PAQR9, SLC16A6, PPIP5K2, CTNND2, ELOVL6, CCND1, SATB2, RBL2, SCIN, TTPA, PCDHA6, PPIG, WASF2, ARNT, SLC36A2, XPR1, STAU2, NUFIP2,
ENC1, EXOC8, RBM47, PJA2, YWHAG, PCDHAC2, ASAP1, RNF214, LOC119863909, DDX4, CNOT2, CSNK1G1, CRAMP1L, ELOA, SEPSECS, UBXN7, MAP3K9, KLF10, MAP7D1, G2E3, BNIP3L, CSRNP2, HAPLN1, FUT9, SLC4A7,
AP1S1, TRIM24, AZIN1, CREBZF, COL4A4, NISCH, MIGA1, RSBN1L, CDC6, MBD5, MCM3AP, CBX5, PHACTR2, CRISPLD1, STOX2, ZNF579, KPNA3, LTBP2, PKDREJ, UBN2, FUBP3, PRRC2B, HS6ST3, RPRD2, SUV420H1,
CHST15, CCDC171, FBXO10, ZMYM2, ACSL3, SALL2, AFF1, ENOSF1, CALCRL, MLK4, ANO4, PRPS1, CCZ1, UCHL3, NFIB, GAB1, TET3, SLC26A9, TMEM38B, PCDHAC1, DNAJB4, PYGO1, SLFN12L, HSPA13, FOSB,
PIAS2, ATXN1, SLC25A16, SLIT1, CPEB3, CNNM2, IL1RAPL1, KCNK3, GHR, CPEB4, C17orf85, NKAP, SEC23IP, SLC30A7, SLC5A3, AKAP12, NLGN1, TMEM170B, ENAH, HM13, PRDM5, ST8SIA1, JAZF1, PCDHA4, SERINC3,
STK4, GNPDA1, EPN2, FZD4, SWT1, STIM2, TENM1, DLD, SLC4A4, FRAT1, MARCHF9, FAM131B, PALLD, GPR135, RIPK4, UBA6, SRGAP3, ARL6IP1, ROBO2, SLC12A2, PAPOLG, ZBTB43, APPBP2, TMEM120B, LARP4B,
ETF1, SPHKAP, EIF4ENIF1, MSL2, PTGFR, CILK1, MOGS, SLF1, CCZ1B, FSTL4, PHF21B, PPARGC1A, EDNRA, NOVA2, MAGI1, TNRC6C, PERP, KSR1, HEPHL1, DTNA, SLC22A23, VGLL3, GCC1, GTPBP10, SFXN5,
DRG1, OXTR, CREBBP, TRIB1, LRRC31, RFFL, AMBRA1, TRIOBP, MID2, RAPGEF2, MARCHF6, ZBTB1, KCND3, SLC25A4, KCNJ15, PCNP, MAP3K3, MLLT4, SLC38A1, ATXN7, DDX5, SCARB2, TRPS1, BMP2K, RAD9B,
DNMT3A, ZBTB34, CCNL2, TNPO1, MBTD1, B3GALT6, NACC1, POU6F2, BTBD7, ARHGAP31, SLFN12, STAM, FOXO4, MSTN, PRRG4, EVX2, JAK1, PDPK1, PCF11, OSBPL8, GNAZ, NREP, KCNH1, HSPA12A, SPICE1,
IL11, FBXO11, PBRM1, INPP5A, ELK3, RNF150, MED12L, TGFBR2, TEAD1, NUDT3, AREL1, ARHGAP27, GPSM1, EML4, FOXP2, JAM3, PCDHA11, RUNX1, NCBP1, NEGR1, FRMD5, RIC1, RIMKLA, EPC1, USP24,
PDE10A, HDX, TNIK, RTF1, C2orf69, USP6NL, PDE3A, SERINC4, G3BP2, YTHDF3, TENT5C, FNIP2, HMGA2, SETD1B, EEA1, GPRC5B, ZNF469, CASD1, UQCRFS1, BEND3, AS3MT, POP1, DCUN1D4, DCUN1D3, C20orf196,
SLC71A1, ATP6V1E1, HEXIM1, ERLIN2, NCOA1, KLHL5, TADA2A, GRK5, IPCEF1, TMEM87B, NFIX, ZBTB16, PRICKLE2, NRXN1, TBC1D15, LIN28B

microRNA family: miR-23 (seed UCACAUU)
Members: cfa-miR-23a AUCACAUUGCCAGGGAUUU; cfa-miR-23b AUCACAUUGCCAGGGAUUA
